Pathway: Flagellar assembly - Pseudarthrobacter chlorophenolicus
KEGG pathway ach02040
Organism: Pseudarthrobacter chlorophenolicus (Prokaryotes > Bacteria > Actinomycetota > Pseudarthrobacter)
The steps and any description are KEGG's general ones. This genome's genes are matched to them by orthology.
Class: Cellular Processes > Cell motility

Genes:
Achl_2992: flagellar hook-basal body complex subunit FliE [K02408]
Achl_2991: flagellar M-ring protein FliF [K02409]
Achl_2990: flagellar motor switch protein FliG [K02410]
Achl_2989: conserved hypothetical protein [K02411]
Achl_2988: ATPase, FliI/YscN family [K02412; EC 7.4.2.8]
Achl_2987: flagellar export protein FliJ [K02413]
Achl_2985: hypothetical protein [K02414]
Achl_2979: surface presentation of antigens (SPOA) protein [K02416]
Achl_2978: flagellar motor switch protein FliN [K02417]
Achl_2977: flagellar biosynthesis protein FliO [K02418]
Achl_2976: flagellar biosynthetic protein FliP [K02419]
Achl_2975: flagellar biosynthetic protein FliQ [K02420]
Achl_2974: flagellar biosynthetic protein FliR [K02421]
Achl_2972: flagellar biosynthesis protein FlhA [K02400]
Achl_2973: type III secretion exporter [K02401]
Achl_2994: flagellar basal-body rod protein FlgB [K02387]
Achl_2993: flagellar basal-body rod protein FlgC [K02388]
Achl_2984: flagellar hook capping protein [K02389]
Achl_2983: protein of unknown function DUF1078 domain protein [K02390]
Achl_3000: flagellar hook-associated protein FlgK [K02396]
Achl_3001: flagellar hook-associated protein 3 [K02397]
Achl_2998: flagellin domain protein [K02406]
Achl_2997: flagellar hook-associated 2 domain protein [K02407]
Achl_2996: flagellar protein FliS [K02422]
Achl_2981: MotA/TolQ/ExbB proton channel [K02556]
Achl_2980: OmpA/MotB domain protein [K02557]
Achl_1611: RNA polymerase, sigma 70 subunit, RpoD subfamily [K03086]
Achl_4437: RNA polymerase, sigma 32 subunit, RpoH [K03086]
Achl_2968: RNA polymerase, sigma 28 subunit, FliA/WhiG subfamily [K02405]
